EMBL GEMs Sphingobium phenoxybenzoativorans SC 3: Glycine, serine, alanine, and threonine metabolism
Organism: Sphingobium phenoxybenzoativorans SC 3
3 reactions and 3 genes.
The model file names no subsystems; reactions are grouped by the subsystem or pathway that their identifiers have in BiGG, VMH, KEGG or MetaCyc, so a group may be only a fragment of its pathway.

reaction | equation | compartment | EC | gene rule | PMID
HSDx | L-Homoserine + NAD+ <-> L-Aspartate 4-semialdehyde + H+ + NADH | cytosol | 1.1.1.3 | WP_070156285.1 | -
THRA2i: L-allo-Threonine Aldolase | L-Allo-threonine -> Acetaldehyde + Glycine | cytosol | 4.1.2.5 | WP_070157637.1 or WP_070158177.1 | -
THRAi: Threonine aldolase | L-Threonine -> Acetaldehyde + Glycine | cytosol | 4.1.2.5 | WP_070157637.1 or WP_070158177.1 | -